Organism: Pseudomyxococcus hansupus. Proteins placed by automatic annotation (unreviewed entries).

Sub-pathway: phenylpyruvate from prephenate
Step 1 of 1: prephenate dehydratase (EC 4.2.1.51). Genes: A176_003767 (A0A0H4WZR0)
  prephenate + H(+) = 3-phenylpyruvate + CO2 + H2O [RHEA:21648]
Step 1 of 1: prephenate dehydratase (EC 4.2.1.51); chorismate mutase (EC 5.4.99.5). Genes: A176_003766 (A0A0H4WVK9)
  prephenate + H(+) = 3-phenylpyruvate + CO2 + H2O [RHEA:21648]
  chorismate = prephenate [RHEA:13897]

Pathway: L-phenylalanine biosynthesis (amino-acid biosynthesis) in Pseudomyxococcus hansupus.
